Organism: Arthrobacter echini. Proteins placed by automatic annotation (unreviewed entries).

Sub-pathway: L-glutamate 5-semialdehyde from L-glutamate
Step 1 of 2: glutamate 5-kinase (EC 2.7.2.11). Genes: proB (E8P82_05185, A0A4S5E7A7), proB (FQ377_09845, A0A5D0XS23)
  L-glutamate + ATP = L-glutamyl 5-phosphate + ADP [RHEA:14877]
Step 2 of 2: glutamate-5-semialdehyde dehydrogenase (EC 1.2.1.41). Genes: proA (E8P82_05180, A0A4S5E7M9), proA (FQ377_09850, A0A5D0XPZ4)
  L-glutamate 5-semialdehyde + phosphate + NADP(+) = L-glutamyl 5-phosphate + NADPH + H(+) [RHEA:19541]

Sub-pathway: L-proline from L-glutamate 5-semialdehyde
Step 1 of 1: pyrroline-5-carboxylate reductase (EC 1.5.1.2). Genes: proC (E8P82_00320, A0A4S5E9X6), proC (FQ377_01775, A0A5D0XVF5)
  L-proline + NADP(+) = (S)-1-pyrroline-5-carboxylate + NADPH + 2 H(+) [RHEA:14109]
  L-proline + NAD(+) = (S)-1-pyrroline-5-carboxylate + NADH + 2 H(+) [RHEA:14105]

Pathway: L-proline biosynthesis (amino-acid biosynthesis) in Arthrobacter echini.
